Tetrahydrofolate biosynthesis in Agrococcus jenensis

Class: Cofactor biosynthesis. Proteins placed by automatic annotation (unreviewed entries).

Sub-pathway: 2-amino-4-hydroxy-6-hydroxymethyl-7,8-dihydropteridine diphosphate from 7,8-dihydroneopterin triphosphate
Step 4 of 4: 2-amino-4-hydroxy-6-hydroxymethyldihydropteridine diphosphokinase (EC 2.7.6.3). Genes: EDD26_1322 (A0A3N2ASP0)
  6-hydroxymethyl-7,8-dihydropterin + ATP = (7,8-dihydropterin-6-yl)methyl diphosphate + AMP + H(+) [RHEA:11412]

Sub-pathway: 7,8-dihydrofolate from 2-amino-4-hydroxy-6-hydroxymethyl-7,8-dihydropteridine diphosphate and 4-aminobenzoate
Step 1 of 2: dihydropteroate synthase (EC 2.5.1.15); dihydroneopterin aldolase (EC 4.1.2.25). Genes: EDD26_1321 (A0A3N2ASB8)
  (7,8-dihydropterin-6-yl)methyl diphosphate + 4-aminobenzoate = 7,8-dihydropteroate + diphosphate [RHEA:19949]
  7,8-dihydroneopterin = 6-hydroxymethyl-7,8-dihydropterin + glycolaldehyde [RHEA:10540]

Sub-pathway: 5,6,7,8-tetrahydrofolate from 7,8-dihydrofolate
Step 1 of 1: dihydrofolate reductase (EC 1.5.1.3). Genes: EDD26_1923 (A0A3N2AU34)
  (6S)-5,6,7,8-tetrahydrofolate + NADP(+) = 7,8-dihydrofolate + NADPH + H(+) [RHEA:15009]
